Erythritol degradation in Falsirhodobacter algicola

Class: Carbohydrate metabolism. Proteins placed by automatic annotation (unreviewed entries).

Member: L-erythrulose-1-phosphate isomerase (EC 5.3.1.33). Genes: tpiA (GR316_00690, A0A8J8SJX4)
  L-erythrulose 1-phosphate = D-erythrulose 4-phosphate [RHEA:49588]
